Organism: Puccinia graminis f. sp. tritici. Proteins placed by automatic annotation (unreviewed entries).

Other members. Genes: PGT21_012139 (A0A5B0NEC5), PGT21_035443 (A0A5B0R6I5)

Pathway: purine nucleoside salvage (purine metabolism) in Puccinia graminis f. sp. tritici.
